# Cytoskeleton organisation

Organism: Spirodela polyrhiza
Source: MapMan bin assignment (PLAZA 5.0)

Cytoskeleton organisation > microtubular network (91):
Spipo0G0002500, Spipo0G0025000, Spipo0G0060200, Spipo0G0089300, Spipo0G0143800, Spipo0G0146800, Spipo0G0173200, Spipo10G0008400, Spipo11G0024400, Spipo11G0029700, Spipo11G0045600, Spipo11G0053100, Spipo12G0041300, Spipo12G0046700, Spipo12G0049800, Spipo13G0010300, Spipo13G0014500, Spipo13G0030100, Spipo14G0036300, Spipo15G0001800, Spipo15G0002300, Spipo15G0007500, Spipo16G0010000, Spipo16G0049200, Spipo16G0050000,
Spipo17G0040100, Spipo17G0048500, Spipo18G0009300, Spipo1G0103700, Spipo1G0104800, Spipo1G0108000, Spipo20G0012200, Spipo22G0016200, Spipo22G0019900, Spipo22G0033200, Spipo22G0041200, Spipo22G0042100, Spipo23G0008500, Spipo23G0029300, Spipo24G0001800, Spipo24G0011100, Spipo24G0016400, Spipo24G0021700, Spipo25G0010200, Spipo26G0012200, Spipo26G0018900, Spipo28G0013800, Spipo29G0000400, Spipo29G0021200, Spipo29G0024600,
Spipo2G0002400, Spipo2G0003500, Spipo2G0052300, Spipo2G0055000, Spipo2G0065400, Spipo2G0084500, Spipo2G0106500, Spipo2G0107400, Spipo32G0002400, Spipo3G0010000, Spipo3G0035700, Spipo3G0041600, Spipo3G0073000, Spipo3G0090800, Spipo3G0104600, Spipo3G0108600, Spipo4G0014200, Spipo4G0022100, Spipo4G0031500, Spipo4G0078800, Spipo4G0100300, Spipo4G0115000, Spipo5G0004300, Spipo5G0034300, Spipo5G0036400,
Spipo5G0038300, Spipo6G0041900, Spipo6G0047300, Spipo6G0052000, Spipo6G0075800, Spipo7G0011600, Spipo7G0016600, Spipo7G0034600, Spipo7G0036500, Spipo7G0039300, Spipo7G0065100, Spipo8G0058800, Spipo8G0065000, Spipo9G0007100, Spipo9G0011500, Spipo9G0067400

Cytoskeleton organisation > microfilament network (66):
Spipo22G0001100, Spipo29G0004800, Spipo22G0024000, Spipo1G0066800, Spipo5G0029100, Spipo4G0097400, Spipo0G0146300, Spipo15G0047600, Spipo22G0036300, Spipo16G0010800, Spipo4G0085400, Spipo15G0011200, Spipo20G0038100, Spipo11G0059700, Spipo8G0050000, Spipo17G0043700, Spipo26G0026000, Spipo5G0036300, Spipo14G0054800, Spipo2G0011900, Spipo24G0003700, Spipo5G0011500, Spipo1G0017400, Spipo23G0043600, Spipo14G0015600,
Spipo9G0029700, Spipo1G0126200, Spipo24G0019900, Spipo5G0017500, Spipo4G0051300, Spipo4G0045100, Spipo1G0105700, Spipo12G0029800, Spipo8G0019700, Spipo20G0015900, Spipo8G0046800, Spipo15G0029100, Spipo2G0098100, Spipo21G0004900, Spipo12G0057500, Spipo2G0091300, Spipo17G0011400, Spipo11G0040800, Spipo9G0059400, Spipo16G0053700, Spipo3G0036300, Spipo14G0019900, Spipo4G0036300, Spipo0G0103500, Spipo8G0014600,
Spipo17G0033900, Spipo21G0021700, Spipo16G0032400, Spipo1G0016400, Spipo5G0065900, Spipo8G0039800, Spipo2G0016800, Spipo0G0072800, Spipo1G0043600, Spipo23G0023400, Spipo15G0003300, Spipo6G0043400, Spipo19G0008800, Spipo13G0015600, Spipo17G0011900, Spipo24G0006200

Cytoskeleton organisation > actin and tubulin folding (21):
Spipo11G0015000, Spipo12G0008900, Spipo14G0033600, Spipo15G0011800, Spipo17G0039200, Spipo1G0087000, Spipo24G0021800, Spipo25G0004400, Spipo27G0009800, Spipo2G0013100, Spipo31G0007000, Spipo3G0076900, Spipo3G0084700, Spipo4G0006400, Spipo4G0077200, Spipo5G0003500, Spipo5G0029400, Spipo6G0010100, Spipo7G0040800, Spipo8G0059800, Spipo9G0001400

Cytoskeleton organisation > nuclear dynamics (12):
- Spipo0G0159500
- Spipo10G0029600
- Spipo12G0015000
- Spipo12G0024100
- Spipo18G0020000
- Spipo25G0017600
- Spipo3G0019500
- Spipo3G0070600
- Spipo3G0084500
- Spipo3G0109200
- Spipo4G0076300
- Spipo6G0054900

Cytoskeleton organisation > plastid movement (9):
Spipo21G0021500 Spipo0G0078500 Spipo15G0013000 Spipo8G0050100 Spipo21G0021600 Spipo14G0009300 Spipo18G0037000 Spipo14G0037800 Spipo4G0014200

Cytoskeleton organisation > cytoskeleton-plasma membrane-cell wall interface (3):
- Spipo0G0116600
- Spipo24G0005200
- Spipo3G0103600

Cytoskeleton organisation > endoplasmic reticulum-cytoskeleton-plasma membrane interface (6):
Spipo16G0012700, Spipo1G0081100, Spipo1G0085500, Spipo3G0042400, Spipo5G0050600, Spipo6G0043400

Identifier: 20
Child terms with annotated genes: Cytoskeleton organisation > microtubular network (91); Cytoskeleton organisation > microfilament network (66); Cytoskeleton organisation > actin and tubulin folding (21); Cytoskeleton organisation > nuclear dynamics (12); Cytoskeleton organisation > plastid movement (9); Cytoskeleton organisation > cytoskeleton-plasma membrane-cell wall interface (3); Cytoskeleton organisation > endoplasmic reticulum-cytoskeleton-plasma membrane interface (6)
